Type II secretion/Type IV pili in Saccharophagus degradans 2-40

Genome GCF_000013665.1 (Gammaproteobacteria); 23 of 27 orthologous groups present.

- FimT, Type IV pilus assembly protein FimT or FimU (COG4970): SDE_RS13400 (WP_011469033.1, 184 aa), SDE_RS18690 (WP_011470046.1, 187 aa), SDE_RS21370 (WP_011469039.1, 204 aa)
- GspC, Type II secretion system/type IV pili GspC/PulC/PilP protein, contains PDZ domain (COG3031): SDE_RS18715 (WP_011470051.1, 323 aa)
- GspD, Type II/type III secretion systems/type IV pilus secretin GspD/PulD/PilQ/YscC/InvG/EscC/HrcC,GspD/ SctC family (COG1450): SDE_RS05960 (WP_011467617.1, 543 aa), SDE_RS07040 (WP_011467825.1, 546 aa), SDE_RS18710 (WP_011470050.1, 666 aa)
- GspE, Type II secretion system/type IV pilus assembly ATPase GspE/PulE/PilB (COG2804): SDE_RS01925 (WP_011466852.1, 592 aa), SDE_RS04550 (WP_011467346.1, 573 aa), SDE_RS05975 (WP_011467620.1, 582 aa), SDE_RS07050 (WP_011467827.1, 563 aa), SDE_RS18705 (WP_158303904.1, 494 aa)
- GspF, Type II secretion system/type IV pilus membrane platform protein GspF/PulF/PilC (COG1459): SDE_RS04545 (WP_011467345.1, 405 aa), SDE_RS05645 (WP_011467559.1, 325 aa), SDE_RS05980 (WP_011467621.1, 406 aa), SDE_RS07055 (WP_011467828.1, 400 aa), SDE_RS18700 (WP_011470048.1, 411 aa)
- GspL, Type II secretion system/type IV pilus alignment protein GspL/PulL/PilM (COG4972): SDE_RS05940 (WP_011467613.1, 313 aa), SDE_RS14080 (WP_011469168.1, 355 aa)
- GspM, Type II secretion system/type IV pilus alignment protein GspM/PulM/PilN (COG3166): SDE_RS14075 (WP_011469167.1, 187 aa)
- GspN, Type II secretion system protein GspN/PulN (COG6001): SDE_RS18660 (WP_011470040.1, 256 aa)
- GspO, Type II secretion system/type IV prepilin peptidase GspO/PulO/PilD (COG1989): SDE_RS04540 (WP_011467344.1, 298 aa)
- GspO, Type II secretion system/type IV prepilin peptidase GspO/PulO/PilD (COG2165): SDE_RS05990 (WP_011467623.1, 126 aa), SDE_RS06005 (WP_011467626.1, 282 aa), SDE_RS07080 (WP_049762591.1, 230 aa), SDE_RS18685 (WP_011470045.1, 124 aa), SDE_RS18695 (WP_011470047.1, 146 aa), SDE_RS21195 (WP_011467624.1, 146 aa)
- ComE, Type II secretion system/DNA uptake membrane channel ComE/HofQ (COG4796): SDE_RS14060 (WP_011469164.1, 727 aa)
- PulJ, Type II secretion system protein PulJ/XcpW (COG4795): SDE_RS18680 (WP_011470044.1, 212 aa)
- PilO, Type II secretion system/type IV pilus alignment protein PilO (COG3167): SDE_RS14070 (WP_011469166.1, 204 aa)
- FimV, Type IV pilus assembly protein FimV (COG3170): SDE_RS10930 (WP_011468560.1, 1245 aa)
- PilA, Type IV pilus major pilin PilA (COG4969): SDE_RS21310 (WP_011468542.1, 364 aa)
- PilE, Type IV pilus minor pilin/pseudopilin PilE (COG4968): SDE_RS04555 (WP_011467347.1, 139 aa), SDE_RS05650 (WP_011467560.1, 162 aa), SDE_RS13405 (WP_011469034.1, 145 aa)
- PilF, Type IV pilus assembly pilotin PilF, contains TPR repeats (COG3063): SDE_RS00915 (WP_011466666.1, 880 aa), SDE_RS07500 (WP_011467914.1, 259 aa), SDE_RS10890 (WP_011468552.1, 551 aa), SDE_RS14755 (WP_041325820.1, 460 aa)
- PilJ, PilJ domain of type IV pilus chemoreceptor PilJ (COG6004): SDE_RS03335 (WP_041324140.1, 262 aa), SDE_RS03580 (WP_011467154.1, 531 aa), SDE_RS07470 (WP_011467908.1, 259 aa)
- PilT, Type IV pilus retraction ATPase PilT/PilU (COG2805): SDE_RS19015 (WP_011470110.1, 344 aa)
- PilV, Type IV pilus minor pilin/pseudopilin PilV (COG4967): SDE_RS06000 (WP_011467625.1, 156 aa), SDE_RS13425 (WP_011469038.1, 156 aa)
- PilW, Type IV pilus minor pilin/pseudopilin PilW (COG4966): SDE_RS13420 (WP_011469037.1, 373 aa)
- PilX, Type IV pilus assembly protein PilX (COG4726): SDE_RS13415 (WP_011469036.1, 213 aa)
- PilY1, Type IV pilus tip-associated adhesin PilY1 (COG3419): SDE_RS13410 (WP_011469035.1, 1714 aa)
Not found in this genome: EpsS (COG6003), GspS (COG6002), PilX2 (COG6006), PilY2 (COG6005)
